Pathway: RNA polymerase - Acinetobacter indicus
KEGG pathway aid03020
Organism: Acinetobacter indicus (Prokaryotes > Bacteria > other Gammaproteobacteria > Acinetobacter)
Genes are placed on KEGG's reference pathway by orthology. The organism may not use every step.
Class: Genetic Information Processing > Transcription

## Genes
* rpoB (CTZ23_13880): DNA-directed RNA polymerase subunit beta [K03043; EC 2.7.7.6]
* rpoC (CTZ23_13875): DNA-directed RNA polymerase subunit beta' [K03046; EC 2.7.7.6]
* CTZ23_02065: DNA-directed RNA polymerase subunit alpha [K03040; EC 2.7.7.6]
* CTZ23_01560: DNA-directed RNA polymerase subunit omega [K03060; EC 2.7.7.6]
